Organism: Homo sapiens

Predicted complexes listed under this subunit:
1. [this subunit], PLBD1, GMCL1 [hu.MAP2]
2. [this subunit], MYCBPAP, ST8SIA1 [hu.MAP3]
3. [this subunit], PLBD1, SYT12, GMCL1 [hu.MAP2]
4. [this subunit], PLBD1, MYCBPAP, CAPNS2 [hu.MAP3]

Subunit: KLK7